AMP biosynthesis via de novo pathway in Echinicola strongylocentroti

Class: Purine metabolism. Proteins placed by automatic annotation (unreviewed entries).

Sub-pathway: AMP from IMP
Step 1 of 2: adenylosuccinate synthase (EC 6.3.4.4). Genes: purA (DN752_06275, A0A2Z4IGP8)
  IMP + L-aspartate + GTP = N(6)-(1,2-dicarboxyethyl)-AMP + GDP + phosphate + 2 H(+) [RHEA:15753]
Step 2 of 2: adenylosuccinate lyase (EC 4.3.2.2). Genes: DN752_08355 (A0A2Z4IG55)
  N(6)-(1,2-dicarboxyethyl)-AMP = fumarate + AMP [RHEA:16853]
  (2S)-2-[5-amino-1-(5-phospho-beta-D-ribosyl)imidazole-4-carboxamido]succinate = 5-amino-1-(5-phospho-beta-D-ribosyl)imidazole-4-carboxamide + fumarate [RHEA:23920]
